Organism: Chryseobacterium shigense. Proteins placed by automatic annotation (unreviewed entries).

Sub-pathway: (S)-malate from isocitrate
Step 2 of 2: malate synthase (EC 2.3.3.9). Genes: SAMN05421639_104290 (A0A1N7INM3), HNP36_003520 (A0A841N6A6)
  glyoxylate + acetyl-CoA + H2O = (S)-malate + CoA + H(+) [RHEA:18181]

Pathway: glyoxylate cycle (carbohydrate metabolism) in Chryseobacterium shigense.
